Organism: Mus musculus (translated from human by orthology)
Evidence: text mining, prediction, high-throughput screens or automatic expansion of pathway diagrams; not curated as such by hand

Text-mined or predicted regulation:
1. Transcription factors without a cited paper, each regulates transcription of [this gene product]: Ctcf, E2f1, Egr1, Fos, Hnf4a, Znf263 [PAZAR, DoRothEA confidence D]; Rfx5 [ENCODE-proximal, ReMap, DoRothEA confidence D]; Zbtb7a [ReMap, DoRothEA confidence D]

Target: Mybpc2
Identifier: Q5XKE0
Protein name: Myosin-binding protein C, fast-type